Prephenate biosynthesis in Moraxella lacunata

Class: Metabolic intermediate biosynthesis. Proteins placed by automatic annotation (unreviewed entries).

Sub-pathway: prephenate from chorismate
Step 1 of 1: chorismate mutase (EC 5.4.99.5); prephenate dehydratase (EC 4.2.1.51). Genes: pheA (NCTC7911_00291, A0A378QHY9)
  chorismate = prephenate [RHEA:13897]
  prephenate + H(+) = 3-phenylpyruvate + CO2 + H2O [RHEA:21648]
